2-deoxy-D-ribose 1-phosphate degradation in Paraclostridium bifermentans

Class: Carbohydrate degradation. Proteins placed by automatic annotation (unreviewed entries).

Sub-pathway: D-glyceraldehyde 3-phosphate and acetaldehyde from 2-deoxy-alpha-D-ribose 1-phosphate
Step 2 of 2: deoxyribose-phosphate aldolase (EC 4.1.2.4). Genes: deoC (D4A35_13720, A0A1X2JJ57), deoC (D4A35_01145, A0A5P3X9M5)
  2-deoxy-D-ribose 5-phosphate = D-glyceraldehyde 3-phosphate + acetaldehyde [RHEA:12821]
